Organism: Neobacillus bataviensis. Proteins placed by automatic annotation (unreviewed entries).

Other members. Genes: FB550_113121 (A0A561CUR8), FB550_10885 (A0A561D5W4)

Pathway: xylan degradation (glycan degradation) in Neobacillus bataviensis.
